MapMan bin: Chromatin organisation > DNA methylation > RNA-directed DNA methylation (RdDM) pathway > DNA methylation accessory complex (DDR) > component DMS3
Species: Musa acuminata
Database: MapMan bin assignment (PLAZA 5.0)
Identifier: 12.5.1.14.2
Parent bin: Chromatin organisation > DNA methylation > RNA-directed DNA methylation (RdDM) pathway > DNA methylation accessory complex (DDR)

Genes assigned to this bin (1):
- Ma10_g26160
